Organism: Fragaria vesca
Source: MapMan bin assignment (PLAZA 5.0)

Genes assigned to this bin (4):
FvH4_2g03100, FvH4_4g01820, FvH4_5g21480, FvH4_7g30750

MapMan bin: Lipid metabolism > fatty acid biosynthesis > acetyl-CoA generation > plastidial pyruvate kinase
Identifier: 5.1.2.1
Parent bin: Lipid metabolism > fatty acid biosynthesis > acetyl-CoA generation
